# Purine metabolism - Acinetobacter yuyunsongii
KEGG pathway ayu00230
Organism: Acinetobacter yuyunsongii (Prokaryotes > Bacteria > other Gammaproteobacteria > Acinetobacter)
Projected from a reference pathway through KEGG orthologs, so not all of it need apply to this organism.
Only part of this genome's gene assignments is listed here.
Class: Metabolism > Nucleotide metabolism

De novo purine biosynthesis, PRPP + glutamine => IMP (module M00048, complete in this genome)
Step 1: 5-Phospho-alpha-D-ribose 1-diphosphate + L-Glutamine => 5-Phosphoribosylamine. 5-Phosphoribosylamine + Diphosphate + L-Glutamate <=> L-Glutamine + 5-Phospho-alpha-D-ribose 1-diphosphate + H2O (R01072, EC 2.4.2.14). Catalysed by amidophosphoribosyltransferase: purF (ABLB98_08260).
Step 2: 5-Phosphoribosylamine => 5'-Phosphoribosylglycinamide. Reaction R04144.
Step 3: 5'-Phosphoribosylglycinamide => 5'-Phosphoribosyl-N-formylglycinamide. Reaction R04325 or R06974.
Step 4: 5'-Phosphoribosyl-N-formylglycinamide => 2-(Formamido)-N1-(5'-phosphoribosyl)acetamidine. ATP + 5'-Phosphoribosyl-N-formylglycinamide + L-Glutamine + H2O <=> ADP + Orthophosphate + 2-(Formamido)-N1-(5'-phosphoribosyl)acetamidine + L-Glutamate (R04463, EC 6.3.5.3). Catalysed by phosphoribosylformylglycinamidine synthase: purL (ABLB98_09250).
Step 5: 2-(Formamido)-N1-(5'-phosphoribosyl)acetamidine => Aminoimidazole ribotide. ATP + 2-(Formamido)-N1-(5'-phosphoribosyl)acetamidine <=> ADP + Orthophosphate + Aminoimidazole ribotide (R04208, EC 6.3.3.1). Catalysed by phosphoribosylformylglycinamidine cyclo-ligase: purM (ABLB98_09355).
Step 6: Aminoimidazole ribotide => 5-Carboxyamino-1-(5-phospho-D-ribosyl)imidazole. Reaction R07404.
Step 7: 5-Carboxyamino-1-(5-phospho-D-ribosyl)imidazole <=> 1-(5-Phospho-D-ribosyl)-5-amino-4-imidazolecarboxylate. Reaction R07405.
Step 8: 1-(5-Phospho-D-ribosyl)-5-amino-4-imidazolecarboxylate <=> 1-(5'-Phosphoribosyl)-5-amino-4-(N-succinocarboxamide)-imidazole. ATP + 1-(5-Phospho-D-ribosyl)-5-amino-4-imidazolecarboxylate + L-Aspartate <=> ADP + Orthophosphate + 1-(5'-Phosphoribosyl)-5-amino-4-(N-succinocarboxamide)-imidazole (R04591, EC 6.3.2.6). Catalysed by phosphoribosylaminoimidazole-succinocarboxamide synthase: purC (ABLB98_13785).
Step 9: 1-(5'-Phosphoribosyl)-5-amino-4-(N-succinocarboxamide)-imidazole <=> 1-(5'-Phosphoribosyl)-5-amino-4-imidazolecarboxamide. 1-(5'-Phosphoribosyl)-5-amino-4-(N-succinocarboxamide)-imidazole <=> Fumarate + 1-(5'-Phosphoribosyl)-5-amino-4-imidazolecarboxamide (R04559, EC 4.3.2.2). Catalysed by adenylosuccinate lyase: purB (ABLB98_05245).
Step 10: 1-(5'-Phosphoribosyl)-5-amino-4-imidazolecarboxamide => 1-(5'-Phosphoribosyl)-5-formamido-4-imidazolecarboxamide. 10-Formyltetrahydrofolate + 1-(5'-Phosphoribosyl)-5-amino-4-imidazolecarboxamide <=> Tetrahydrofolate + 1-(5'-Phosphoribosyl)-5-formamido-4-imidazolecarboxamide (R04560, EC 2.1.2.3). Catalysed by phosphoribosylaminoimidazolecarboxamide formyltransferase / IMP cyclohydrolase: purH (ABLB98_08935).
Step 11: 1-(5'-Phosphoribosyl)-5-formamido-4-imidazolecarboxamide <=> IMP. IMP + H2O <=> 1-(5'-Phosphoribosyl)-5-formamido-4-imidazolecarboxamide (R01127, EC 3.5.4.10). Catalysed by phosphoribosylaminoimidazolecarboxamide formyltransferase / IMP cyclohydrolase: purH.

Adenine ribonucleotide biosynthesis, IMP => ADP,ATP (module M00049, complete in this genome)
Step 1: IMP => N6-(1,2-Dicarboxyethyl)-AMP. Reaction R01135.
Step 2: N6-(1,2-Dicarboxyethyl)-AMP => AMP. N6-(1,2-Dicarboxyethyl)-AMP <=> Fumarate + AMP (R01083, EC 4.3.2.2). Catalysed by adenylosuccinate lyase: purB.
Step 3: AMP <=> ADP. Reaction R00127 or R00333.
Step 4: ADP <=> ATP. ATP + NDP <=> ADP + Nucleoside triphosphate (R00331, EC 2.7.4.6). Catalysed by nucleoside-diphosphate kinase: ndk (ABLB98_11220).

Guanine ribonucleotide biosynthesis, IMP => GDP,GTP (module M00050, partly present)
Step 1: IMP => Xanthosine 5'-phosphate. Reaction R01130.
Step 2: Xanthosine 5'-phosphate => GMP. ATP + Xanthosine 5'-phosphate + Ammonia <=> AMP + Diphosphate + GMP (R01230, EC 6.3.5.2). Catalysed by GMP synthase (glutamine-hydrolysing): guaA (ABLB98_00640). Alternatively: ATP + Xanthosine 5'-phosphate + L-Glutamine + H2O <=> AMP + Diphosphate + GMP + L-Glutamate (R01231, EC 6.3.5.2). Catalysed by GMP synthase (glutamine-hydrolysing): guaA.
Step 3: GMP <=> GDP. Reaction R00332.
Step 4: GDP <=> GTP. ATP + GDP <=> ADP + GTP (R00330, EC 2.7.4.6). Catalysed by nucleoside-diphosphate kinase: ndk.

Guanine ribonucleotide degradation, GMP => Urate (module M00959, partly present)
Step 1: GMP => Guanosine. GMP + H2O <=> Guanosine + Orthophosphate (R01227, EC 3.1.3.5). Catalysed by 5'/3'-nucleotidase: surE (ABLB98_05290).
Step 2: Guanosine <=> Guanine. Reaction R02147.
Step 3: Guanine => Xanthine. Guanine + H2O <=> Xanthine + Ammonia (R01676, EC 3.5.4.3). Catalysed by guanine deaminase: guaD (ABLB98_14115).
Step 4: Xanthine => Urate. Reaction R02103 or R02107.

Further reactions
  IMP => Inosine. IMP + H2O <=> Inosine + Orthophosphate (R01126, EC 3.1.3.5). Catalysed by 5'/3'-nucleotidase: surE.
  AMP => Adenosine. AMP + H2O <=> Adenosine + Orthophosphate (R00183, EC 3.1.3.5). Catalysed by 5'/3'-nucleotidase: surE.
  Hypoxanthine => IMP. IMP + Diphosphate <=> Hypoxanthine + 5-Phospho-alpha-D-ribose 1-diphosphate (R01132, EC 2.4.2.8). Catalysed by hypoxanthine phosphoribosyltransferase: hpt (ABLB98_14120).
  dADP <=> dATP. ATP + dADP <=> ADP + dATP (R01137, EC 2.7.4.6). Catalysed by nucleoside-diphosphate kinase: ndk.
  dAMP <=> Deoxyadenosine. dAMP + H2O <=> Deoxyadenosine + Orthophosphate (R02088, EC 3.1.3.5). Catalysed by 5'/3'-nucleotidase: surE.
  Xanthine => Xanthosine 5'-phosphate. Xanthosine 5'-phosphate + Diphosphate <=> Xanthine + 5-Phospho-alpha-D-ribose 1-diphosphate (R02142, EC 2.4.2.8). Catalysed by hypoxanthine phosphoribosyltransferase: hpt.
  Xanthosine 5'-phosphate => Xanthosine. Xanthosine 5'-phosphate + H2O <=> Xanthosine + Orthophosphate (R02719, EC 3.1.3.5). Catalysed by 5'/3'-nucleotidase: surE.
  P1,P4-Bis(5'-adenosyl)tetraphosphate => ADP. P1,P4-Bis(5'-adenosyl)tetraphosphate + H2O <=> 2 ADP (R00125, EC 3.6.1.41). Catalysed by bis(5'-nucleosyl)-tetraphosphatase (symmetrical): ABLB98_11240.
  Guanine => GMP. GMP + Diphosphate <=> Guanine + 5-Phospho-alpha-D-ribose 1-diphosphate (R01229, EC 2.4.2.8). Catalysed by hypoxanthine phosphoribosyltransferase: hpt.
  dGDP <=> dGTP. ATP + dGDP <=> ADP + dGTP (R01857, EC 2.7.4.6). Catalysed by nucleoside-diphosphate kinase: ndk.
  dGTP => dGMP. dGTP + H2O <=> dGMP + Diphosphate (R01855, EC 3.6.1.-). Catalysed by XTP/dITP diphosphohydrolase: rdgB (ABLB98_12045).
  dGMP <=> Deoxyguanosine. dGMP + H2O <=> Deoxyguanosine + Orthophosphate (R01968, EC 3.1.3.5). Catalysed by 5'/3'-nucleotidase: surE.
  N6-Succino-2-amino-2'-deoxyadenylate => dZMP. N6-Succino-2-amino-2'-deoxyadenylate <=> dZMP + Fumarate (R12851, EC 4.3.2.2). Catalysed by adenylosuccinate lyase: purB.
  dZDP => dZTP. dZDP + ATP <=> dZTP + ADP (R12853, EC 2.7.4.6). Catalysed by nucleoside-diphosphate kinase: ndk.
  IDP <=> ITP. ATP + IDP <=> ADP + ITP (R00722, EC 2.7.4.6). Catalysed by nucleoside-diphosphate kinase: ndk.
  ITP => IMP. ITP + H2O <=> IMP + Diphosphate (R00720, EC 3.6.1.66). Catalysed by XTP/dITP diphosphohydrolase: rdgB.
  XTP => Xanthosine 5'-phosphate. XTP + H2O <=> Xanthosine 5'-phosphate + Diphosphate (R02720, EC 3.6.1.66). Catalysed by XTP/dITP diphosphohydrolase: rdgB.
  dIDP <=> dITP. ATP + dIDP <=> ADP + dITP (R03530, EC 2.7.4.6). Catalysed by nucleoside-diphosphate kinase: ndk.
  dITP => 2'-Deoxyinosine 5'-phosphate. dITP + H2O <=> 2'-Deoxyinosine 5'-phosphate + Diphosphate (R03531, EC 3.6.1.66). Catalysed by XTP/dITP diphosphohydrolase: rdgB.
  3'-AMP => Adenosine. 3'-AMP + H2O <=> Adenosine + Orthophosphate (R01562, EC 3.1.3.6). Catalysed by 5'/3'-nucleotidase: surE.
  Guanosine 3'-phosphate => Guanosine. Guanosine 3'-phosphate + H2O <=> Guanosine + Orthophosphate (R02148, EC 3.1.3.6). Catalysed by 5'/3'-nucleotidase: surE.
  Sulfate => Adenylyl sulfate. ATP + Sulfate <=> Diphosphate + Adenylyl sulfate (R00529, EC 2.7.7.4). Catalysed by sulfate adenylyltransferase subunit 2: cysD (ABLB98_04780).

Modules complete in this genome
  De novo purine biosynthesis, PRPP + glutamine => IMP (M00048)
  Adenine ribonucleotide biosynthesis, IMP => ADP,ATP (M00049)
